Murein Recycling in Filomicrobium insigne CGMCC 1 6497
Subsystem of EMBL GEMs Filomicrobium insigne CGMCC 1 6497, a genome-scale metabolic model of Filomicrobium insigne CGMCC 1 6497. It holds 26 reactions and 16 genes.
The model file names no subsystems; reactions are grouped by the subsystem or pathway that their identifiers have in BiGG, VMH, KEGG or MetaCyc, so a group may be only a fragment of its pathway.

- H2O + Two disacharide linked murein units, pentapeptide crosslinked tetrapeptide (A2pm->D-ala) (middle of chain) → Two linked disacharide pentapeptide and tetrapeptide murein units (uncrosslinked, middle of chain) in the periplasm. Murein D,D-endopeptidase (murein5px4p) (periplasm), encoded by WP_090226273.1.
- H2O + Three disacharide linked murein units (tetrapeptide crosslinked tetrapeptide (A2pm->D-ala) & tetrapeptide corsslinked tetrapeptide (A2pm->D-ala)) (middle of chain) → Three disacharide linked murein units (tetrapeptide crosslinked tetrapeptide (A2pm->D-ala), one uncrosslinked tetrapaptide) (middle of chain) in the periplasm. Murein D,D-endopeptidase (murein4px4px4p) (periplasm), encoded by WP_090226273.1.
- Three disacharide linked murein units (tetrapeptide crosslinked tetrapeptide (A2pm->D-ala), one uncrosslinked tetrapaptide) (middle of chain) → N-Acetyl-D-glucosamine(anhydrous)N-Acetylmuramyl-tetrapeptide + Two disacharide linked murein units, tetrapeptide corsslinked tetrapeptide (A2pm->D-ala) (middle of chain) in the periplasm. Murein lytic transglycosylase (murein4px4p4p) (periplasm), encoded by WP_046477694.1 or WP_082101191.1 or WP_090227072.1 or WP_090229156.1.
- N-Acetyl-D-glucosamine(anhydrous)N-Acetylmuramyl-tetrapeptide + H2O → L-alanine-D-glutamate-meso-2,6-diaminoheptanedioate-D-alanine + N-Acetyl-D-glucosamine(anhydrous)N-Acetylmuramic acid in the periplasm. N-Acetyl-D-glucosamine(anhydrous)N-Acetylmuramyl-tetrapeptide amidase (periplasm), encoded by WP_090228540.1.
- N-Acetyl-D-glucosamine(anhydrous)N-Acetylmuramyl-tetrapeptide [periplasm] + H+ [periplasm] → N-Acetyl-D-glucosamine(anhydrous)N-Acetylmuramyl-tetrapeptide [cytosol] + H+ [cytosol]. GlcNAc-anhMurNAc tetrapeptide transport in via proton symport (periplasm), no gene assigned.
- N-Acetyl-D-glucosamine(anhydrous)N-Acetylmuramyl-tetrapeptide + H2O → L-alanine-D-glutamate-meso-2,6-diaminoheptanedioate-D-alanine + N-Acetyl-D-glucosamine(anhydrous)N-Acetylmuramic acid in the cytosol. N-Acetyl-D-glucosamine(anhydrous)N-Acetylmuramyl-tetrapeptide amidase, encoded by WP_082101291.1.
- L-alanine-D-glutamate-meso-2,6-diaminoheptanedioate-D-alanine + H2O → L-alanine-D-glutamate-meso-2,6-diaminoheptanedioate + D-Alanine in the cytosol. Tetrapeptide L,D-carboxypeptidase, no gene assigned.
- L-alanine-D-glutamate-meso-2,6-diaminoheptanedioate + H2O → Meso-2,6-Diaminoheptanedioate + L-alanine-D-glutamate in the cytosol. L-alanyl-gamma-D-glutamyl-meso-diaminopimelate hydrolase, no gene assigned.
- L-alanine-D-glutamate ⇌ L-alanine-L-glutamate in the cytosol. L-alanyl-gamma-glutamate epimerase (EC 5.1.1.20), encoded by WP_090229245.1.
- L-alanine-L-glutamate + H2O → L-Alanine + L-Glutamate in the cytosol. L-alanyl-gamma-L-glutamate peptidase (EC 3.4.13.18), no gene assigned.
- L-alanine-D-glutamate-meso-2,6-diaminoheptanedioate + ATP + UDP-N-acetylmuramate → ADP + H+ + Phosphate + UDP-N-acetylmuramoyl-L-alanyl-D-gamma-glutamyl-meso-2,6-diaminopimelate in the cytosol. UDP-N-acetylmuramate:L-alanyl-gamma-D-glutamyl-meso-diaminopimelate ligase, no gene assigned.
- N-Acetyl-D-glucosamine(anhydrous)N-Acetylmuramic acid + H2O → N-Acetyl-D-glucosamine + 1,6-anhydrous-N-Acetylmuramate in the cytosol. N-Acetyl-D-glucosamine(anhydrous)N-Acetylmuramyl beta -1,4-N-acetylglucosaminidase, encoded by WP_090228856.1.
- N-Acetyl-D-glucosamine + ATP → N-Acetyl-D-glucosamine 6-phosphate + ADP + H+ in the cytosol. N-acetylglucosamine kinase (EC 2.7.1.59), no gene assigned.
- 1,6-anhydrous-N-Acetylmuramate + ATP + H2O → N-acetylmuramate 6-phosphate + ADP + H+ in the cytosol. 1,6-anhydrous-N-Acetylmuramate kinase, encoded by WP_090228501.1.
- N-Acetyl-D-glucosamine(anhydrous)N-Acetylmuramyl-tetrapeptide + H2O → N-Acetyl-D-glucosamine + 1,6-anhydrous-N-Acetylmuramyl-tetrapeptide in the cytosol. N-Acetyl-D-glucosamine(anhydrous)N-Acetylmuramyl-tetrapeptide beta -1,4-N-acetylglucosaminidase, encoded by WP_090228856.1.
- 1,6-anhydrous-N-Acetylmuramyl-tetrapeptide + H2O → L-alanine-D-glutamate-meso-2,6-diaminoheptanedioate-D-alanine + 1,6-anhydrous-N-Acetylmuramate in the cytosol. Anhydrous-N-Acetylmuramyl-tetrapeptide amidase, encoded by WP_082101291.1.
- H2O + Two disacharide linked murein units, tetrapeptide corsslinked tetrapeptide (A2pm->D-ala) (middle of chain) → Two linked disacharide tetrapeptide murein units (uncrosslinked, middle of chain) in the periplasm. Murein D,D-endopeptidase (murein4px4p) (periplasm), encoded by WP_090226273.1.
- Two linked disacharide tetrapeptide murein units (uncrosslinked, middle of chain) → 2 N-Acetyl-D-glucosamine(anhydrous)N-Acetylmuramyl-tetrapeptide in the periplasm. Murein lytic transglycosylase (murein4p4p) (periplasm), encoded by WP_046477694.1 or WP_082101191.1 or WP_090227072.1 or WP_090229156.1.
- H2O + Two disacharide linked murein units, pentapeptide corsslinked tripeptide (A2pm->A2pm) (middle of chain) → Two linked disacharide pentapeptide and tripeptide murein units (uncrosslinked, middle of chain) in the periplasm. Murein L,D-endopeptidase (murein5px3p) (periplasm), encoded by WP_046477899.1 or WP_052743733.1 or WP_076605262.1 or WP_082100896.1 or WP_090227009.1 or WP_090227758.1.
- Two linked disacharide tetrapeptide and tripeptide murein units (uncrosslinked, middle of chain) → N-Acetyl-D-glucosamine(anhydrous)N-Acetylmuramyl-tripeptide + N-Acetyl-D-glucosamine(anhydrous)N-Acetylmuramyl-tetrapeptide in the periplasm. Murein lytic transglycosylase (murein4p3p) (periplasm), encoded by WP_046477694.1 or WP_082101191.1 or WP_090227072.1 or WP_090229156.1.
- N-Acetyl-D-glucosamine(anhydrous)N-Acetylmuramyl-tripeptide + H2O → L-alanine-D-glutamate-meso-2,6-diaminoheptanedioate + N-Acetyl-D-glucosamine(anhydrous)N-Acetylmuramic acid in the periplasm. N-Acetyl-D-glucosamine(anhydrous)N-Acetylmuramyl-tripeptide amidase (periplasm), encoded by WP_090228540.1.
- N-Acetyl-D-glucosamine(anhydrous)N-Acetylmuramyl-tripeptide [periplasm] + H+ [periplasm] → N-Acetyl-D-glucosamine(anhydrous)N-Acetylmuramyl-tripeptide [cytosol] + H+ [cytosol]. GlcNAc-anhMurNAc tripeptide transport in via proton symport (periplasm), no gene assigned.
- N-Acetyl-D-glucosamine(anhydrous)N-Acetylmuramyl-tripeptide + H2O → L-alanine-D-glutamate-meso-2,6-diaminoheptanedioate + N-Acetyl-D-glucosamine(anhydrous)N-Acetylmuramic acid in the cytosol. N-Acetyl-D-glucosamine(anhydrous)N-Acetylmuramyl-tripeptide amidase, encoded by WP_082101291.1.
- N-Acetyl-D-glucosamine(anhydrous)N-Acetylmuramyl-tripeptide + H2O → N-Acetyl-D-glucosamine + 1,6-anhydrous-N-Acetylmuramyl-tripeptide in the cytosol. N-Acetyl-D-glucosamine(anhydrous)N-Acetylmuramyl-tripeptide beta -1,4-N-acetylglucosaminidase, encoded by WP_090228856.1.
- 1,6-anhydrous-N-Acetylmuramyl-tripeptide + H2O → L-alanine-D-glutamate-meso-2,6-diaminoheptanedioate + 1,6-anhydrous-N-Acetylmuramate in the cytosol. Anhydrous-N-Acetylmuramyl-tripeptide amidase, encoded by WP_082101291.1.
- Two linked disacharide tripeptide murein units (uncrosslinked, middle of chain) → 2 N-Acetyl-D-glucosamine(anhydrous)N-Acetylmuramyl-tripeptide in the periplasm. Murein lytic transglycosylase (murein3p3p) (periplasm), encoded by WP_046477694.1 or WP_082101191.1 or WP_090227072.1 or WP_090229156.1.

Genes: WP_082101291.1, WP_090228540.1, WP_090228856.1, WP_090229245.1, WP_090228501.1, WP_090226273.1, WP_046477899.1, WP_052743733.1, WP_076605262.1, WP_082100896.1, WP_090227009.1, WP_090227758.1, WP_046477694.1, WP_082101191.1, WP_090227072.1, WP_090229156.1